Organism: Upupa epops. Proteins placed by automatic annotation (unreviewed entries).

Member: ribonucleoside-diphosphate reductase (EC 1.17.4.1). Genes: Rrm1_0 (UPUEPO_R09842, A0A7K6AWX1)
  a 2'-deoxyribonucleoside 5'-diphosphate + [thioredoxin]-disulfide + H2O = a ribonucleoside 5'-diphosphate + [thioredoxin]-dithiol [RHEA:23252]

Pathway: DNA replication (genetic information processing) in Upupa epops.
